ABC transporters - Salinarchaeum sp. Harcht-Bsk1
KEGG pathway sali02010
Organism: Salinarchaeum sp. Harcht-Bsk1 (Prokaryotes > Archaea > Methanobacteriota > Salinarchaeum)
Derived from the reference map by orthology, which does not show that the pathway is active here.
Class: Environmental Information Processing > Membrane transport

The ATP-binding cassette (ABC) transporters form one of the largest known protein families, and are widespread in bacteria, archaea, and eukaryotes. They couple ATP hydrolysis to active transport of a wide variety of substrates such as ions, sugars, lipids, sterols, peptides, proteins, and drugs. The structure of a prokaryotic ABC transporter usually consists of three components; typically two integral membrane proteins each having six transmembrane segments, two peripheral proteins that bind and hydrolyze ATP, and a periplasmic (or lipoprotein) substrate-binding protein. Many of the genes for the three components form operons as in fact observed in many bacterial and archaeal genomes. On the other hand, in a typical eukaryotic ABC transporter, the membrane spanning protein and the ATP-binding protein are fused, forming a multi-domain protein with the membrane-spanning domain (MSD) and the nucleotide-binding domain (NBD).

[Interactions and regulation (reference wiring, genes placed by orthology)]
* Orthophosphate is linked to the complex of L593_05680 [pstB]/L593_08800 [pstB] + L593_01615 [pstA]/L593_05685 [pstA] + L593_01620 [pstC]/L593_05690 [pstC] + L593_01625 [pstS]/L593_05695 [pstS] (relation type not given).
* Fe3+ is linked to the complex of L593_00940 [afuC] + L593_09545 [afuB] + L593_09215 [afuA] (relation type not given).
* Maltose/Maltodextrin is linked to L593_00595 [msmX]/L593_14080 [msmX] (relation type not given).
* Galactose oligosaccharide/Cyclomaltodextrin/Maltodextrin is linked to L593_00595 [msmX]/L593_14080 [msmX] (relation type not given).
* L-Valine/L-Leucine/L-Isoleucine is linked to the complex of L593_01085 [livF]/L593_06700 [livF]/L593_06815 [livF] + L593_01080 [livG]/L593_06695 [livG]/L593_06810 [livG] + L593_01075 [livM]/L593_06710 [livM]/L593_06805 [livM] + L593_01070 [livH]/L593_06705 [livH]/L593_06800 [livH] + L593_01065 [livK]/L593_06690 [livK]/L593_06820 [livK] (relation type not given).
* Melibiose/Raffinose/Isomaltotriose is linked to L593_00595 [msmX]/L593_14080 [msmX] (relation type not given).
* Mannitol/D-Sorbitol is linked to L593_00595 [msmX]/L593_14080 [msmX] (relation type not given).
* Sucrose/Maltose/alpha,alpha-Trehalose is linked to L593_00595 [msmX]/L593_14080 [msmX] (relation type not given).
* Cellobiose is linked to L593_00595 [msmX]/L593_14080 [msmX] (relation type not given).
* alpha-1,5-L-Arabinobiose/alpha-1,5-L-Arabinotriose/alpha-1,5-L-Arabinotetraose is linked to L593_00595 [msmX]/L593_14080 [msmX] (relation type not given).
* Chitobiose is linked to L593_00595 [msmX]/L593_14080 [msmX] (relation type not given).
* D-Glucose/D-Mannose is linked to the complex of L593_00595 [msmX]/L593_14080 [msmX] + L593_14075 [gtsC] + L593_14070 [gtsB] + L593_14065 [gtsA] (relation type not given).
* Adenosine/Inosine/Uridine is linked to the complex of L593_06485 [bmpA] + L593_06500 [nupC] + L593_06490 [nupA] + L593_06495 [nupB] (relation type not given).
* Biotin is linked to L593_10835 [bioY] (relation type not given).
* Biotin is linked to L593_10835 [bioY] (relation type not given).

[Genes]
* L593_09215: ABC-type transport system periplasmic substrate-binding protein (probable substrate iron) [K02012]
* L593_09545: ABC-type transport system permease protein (probable substrate iron) [K02011]
* L593_00940: ABC transporter-like protein [K02010; EC 7.2.2.7]
* L593_00595: sugar ABC transporter ATPase [K10112; EC 7.5.2.-]
* L593_14080: putative sugar ABC transporter ATP-binding protein [K10112; EC 7.5.2.-]
* L593_06485: putative sugar ABC transporter periplasmic substrate-binding protein [K07335]
* L593_06495: inner-membrane translocator [K23535]
* L593_06500: inner-membrane translocator [K23536]
* L593_06490: ABC transporter [K23537]
* L593_14065: sugar ABC transporter substrate-binding protein [K17315]
* L593_14070: sugar ABC transporter permease [K17316]
* L593_14075: sugar ABC transporter permease [K17317]
* L593_01625: phosphate binding protein [K02040]
* L593_05695: phosphate ABC transporter substrate-binding protein [K02040]
* L593_01620: ABC-type transport system permease protein (probable substrate phosphate) [K02037]
* L593_05690: phosphate ABC transporter permease [K02037]
* L593_01615: phosphate ABC transporter permease [K02038]
* L593_05685: phosphate ABC transporter permease [K02038]
* L593_05680: phosphate ABC transporter ATP-binding protein [K02036; EC 7.3.2.1]
* L593_08800: phosphate ABC transporter ATP-binding protein [K02036; EC 7.3.2.1]
* L593_01065: extracellular ligand-binding receptor [K01999]
* L593_06690: branched-chain amino acid ABC transporter amino acid-binding protein [K01999]
* L593_06820: branched-chain amino acid ABC transporter periplasmic protein [K01999]
* L593_01070: branched-chain amino acid ABC transporter permease [K01997]
* L593_06705: inner-membrane translocator [K01997]
* L593_06800: branched-chain amino acid ABC-type transport system, permease component [K01997]
* L593_01075: inner-membrane translocator [K01998]
* L593_06710: amino acid/amide ABC transporter membrane protein 2, haat family [K01998]
* L593_06805: branched-chain amino acid ABC transporter permease [K01998]
* L593_01080: branched-chain amino acid ABC transporter ATP-binding protein [K01995]
* L593_06695: amino acid/amide ABC transporter ATP-binding protein 1, haat family [K01995]
* L593_06810: ABC-type branched-chain amino acid transport systems, ATPase component [K01995]
* L593_01085: ABC transporter [K01996]
* L593_06700: ABC transporter-like protein [K01996]
* L593_06815: ABC transporter [K01996]
* L593_10835: BioY protein [K03523]
* L593_03700: hypothetical protein [K19341]
* L593_03690: copper-binding protein [K07218]
* L593_03695: ABC-type multidrug transport system, ATPase component [K19340]
